Organism: Spirochaeta africana DSM 8902. Proteins placed by automatic annotation (unreviewed entries).

Sub-pathway: XMP from IMP
Step 1 of 1: IMP dehydrogenase (EC 1.1.1.205). Genes: guaB (Spiaf_1610, H9UJH5)
  IMP + NAD(+) + H2O = XMP + NADH + H(+) [RHEA:11708]

Pathway: XMP biosynthesis via de novo pathway (purine metabolism) in Spirochaeta africana DSM 8902.
